Menaquinone biosynthesis in Paenibacillus thalictri

Class: Quinol/quinone metabolism. Proteins placed by automatic annotation (unreviewed entries).

Sub-pathway: menaquinol from 1,4-dihydroxy-2-naphthoate
Step 2 of 2: demethylmenaquinone methyltransferase (EC 2.1.1.163). Genes: menG (EYB31_09035, A0A4Q9DUH5)
  a 2-demethylmenaquinol + S-adenosyl-L-methionine = a menaquinol + S-adenosyl-L-homocysteine + H(+) [RHEA:42640]

Not placed at a step:
Member: futalosine hydrolase (EC 3.2.2.26). Genes: mqnB (EYB31_06090, A0A4Q9DX12)
  futalosine + H2O = dehypoxanthine futalosine + hypoxanthine [RHEA:25904]
Member: aminodeoxyfutalosine synthase (EC 2.5.1.120). Genes: mqnE (EYB31_29510, A0A4Q9DGW5)
  3-[(1-carboxyvinyl)-oxy]benzoate + S-adenosyl-L-methionine + H2O = 6-amino-6-deoxyfutalosine + hydrogencarbonate + L-methionine + H(+) [RHEA:33075]
Member: cyclic dehypoxanthinyl futalosine synthase (EC 1.21.98.1). Genes: mqnC (EYB31_34095, A0A4Q9DFE6)
  dehypoxanthine futalosine + S-adenosyl-L-methionine = cyclic dehypoxanthinylfutalosinate + 5'-deoxyadenosine + L-methionine + H(+) [RHEA:33083]
Member: 5,8-dihydroxy-2-naphthoate synthase (EC 4.1.99.29). Genes: mqnD (EYB31_06095, A0A4Q9DZS4)
  cyclic dehypoxanthinylfutalosinate = 1,4-dihydroxy-6-naphthoate + dihydroxyacetone [RHEA:33087]
Member: chorismate dehydratase (EC 4.2.1.151). Genes: mqnA (EYB31_09025, A0A4V2J4G7)
  chorismate = 3-[(1-carboxyvinyl)-oxy]benzoate + H2O [RHEA:40051]
